Organism: Ktedonobacter racemifer DSM 44963. Proteins placed by automatic annotation (unreviewed entries).

Sub-pathway: L-seryl-tRNA(Sec) from L-serine and tRNA(Sec)
Step 1 of 1: serine--tRNA ligase (EC 6.1.1.11). Genes: serS (Krac_7856, D6TLA4)
  tRNA(Ser) + L-serine + ATP = L-seryl-tRNA(Ser) + AMP + diphosphate + H(+) [RHEA:12292]
  tRNA(Sec) + L-serine + ATP = L-seryl-tRNA(Sec) + AMP + diphosphate + H(+) [RHEA:42580]
Step 1 of 1: serine--tRNA ligase (EC 6.1.1.11). Genes: serS (Krac_8197, D6TM81)
  tRNA(Sec) + L-serine + ATP = L-seryl-tRNA(Sec) + AMP + diphosphate + H(+) [RHEA:42580]
  tRNA(Ser) + L-serine + ATP = L-seryl-tRNA(Ser) + AMP + diphosphate + H(+) [RHEA:12292]

Sub-pathway: selenocysteinyl-tRNA(Sec) from L-seryl-tRNA(Sec) (bacterial route)
Step 1 of 1: L-seryl-tRNA(Sec) selenium transferase (EC 2.9.1.1). Genes: selA (Krac_9200, D6TRF0)
  L-seryl-tRNA(Sec) + selenophosphate + H(+) = L-selenocysteinyl-tRNA(Sec) + phosphate [RHEA:22728]

Pathway: selenocysteinyl-tRNA(Sec) biosynthesis (aminoacyl-trna biosynthesis) in Ktedonobacter racemifer DSM 44963.
